Organism: Schrenkiella parvula
Source: MapMan bin assignment (PLAZA 5.0)

Genes assigned to this bin (3):
- Sp2g09950
- Sp5g07580
- Sp7g18190

MapMan bin: Vesicle trafficking > post-Golgi trafficking > vesicle tethering > RAB-GTPase activities > F-class RAB GTPase
Identifier: 22.3.4.1.6
Parent bin: Vesicle trafficking > post-Golgi trafficking > vesicle tethering > RAB-GTPase activities
